Polypeptide chain elongation in Blastococcus saxobsidens DD2

Class: Protein biosynthesis. Proteins placed by automatic annotation (unreviewed entries).

Other members. Genes: efp (BLASA_2352, H6RVI1)
